MapMan bin: Multi-process regulation > pyrophosphate homeostasis > proton-translocating pyrophosphatase (VHP1)
Species: Coffea canephora
Database: MapMan bin assignment (PLAZA 5.0)
Identifier: 27.6.3
Parent bin: Multi-process regulation > pyrophosphate homeostasis

Genes assigned to this bin (3):
- Cc06_g07770
- Cc04_g04600
- Cc02_g34930
